MapMan bin: External stimuli response > light > UV-A/blue light
Species: Spirodela polyrhiza
Database: MapMan bin assignment (PLAZA 5.0)
Identifier: 26.1.2
Parent bin: External stimuli response > light
Child terms with annotated genes: External stimuli response > light > UV-A/blue light > cryptochrome-mediated photoperception (16); External stimuli response > light > UV-A/blue light > phototropin-mediated photoperception (8); External stimuli response > light > UV-A/blue light > zeitlupe-mediated photoperception (4); External stimuli response > light > UV-A/blue light > PLP-mediated photoperception (1)

External stimuli response > light > UV-A/blue light > cryptochrome-mediated photoperception (16):
Spipo0G0003100, Spipo0G0138300, Spipo0G0177000, Spipo10G0023000, Spipo12G0015100, Spipo12G0060800, Spipo15G0011900, Spipo18G0034900, Spipo19G0034700, Spipo1G0003600, Spipo25G0005800, Spipo25G0017500, Spipo28G0003900, Spipo3G0094800, Spipo7G0035300, Spipo7G0049300

External stimuli response > light > UV-A/blue light > phototropin-mediated photoperception (8):
- Spipo15G0000800
- Spipo15G0000900
- Spipo4G0023100
- Spipo13G0035600
- Spipo3G0008100
- Spipo20G0034700
- Spipo5G0013700
- Spipo23G0029400

External stimuli response > light > UV-A/blue light > zeitlupe-mediated photoperception (4):
- Spipo2G0020800
- Spipo5G0004900
- Spipo12G0055500
- Spipo14G0003100

External stimuli response > light > UV-A/blue light > PLP-mediated photoperception (1):
Spipo21G0020500
